FAD biosynthesis in Hafnia paralvei

Class: Cofactor biosynthesis. Proteins placed by automatic annotation (unreviewed entries).

Sub-pathway: FAD from FMN
Step 1 of 1: FAD synthase (EC 2.7.7.2); riboflavin kinase (EC 2.7.1.26). Genes: ribF (CJD50_10805, A0A2A2MEP9)
  FMN + ATP + H(+) = FAD + diphosphate [RHEA:17237]
  riboflavin + ATP = FMN + ADP + H(+) [RHEA:14357]
